A KEGG organism pathway
Organism: Babesia bigemina (Eukaryotes > Protists > Alveolates > Apicomplexans)
Derived from the reference map by orthology, which does not show that the pathway is active here.
Only part of this genome's gene assignments is listed here.

Reactions:
* 7,8-Dihydroneopterin 3'-triphosphate => 7,8-Dihydroneopterin. 7,8-Dihydroneopterin 3'-triphosphate + 3 H2O <=> 7,8-Dihydroneopterin + 3 Orthophosphate (R04620, EC 3.1.3.1). Catalysed by alkaline phosphatase D: BBBOND_0207510, BBBOND_0207520.
* Dihydrofolate <=> Tetrahydrofolate. Tetrahydrofolate + NAD+ <=> Dihydrofolate + NADH + H+ (R00936, EC 1.5.1.3). Catalysed by dihydrofolate reductase / thymidylate synthase: BBBOND_0200560.
* Dihydrofolate <=> Tetrahydrofolate. Tetrahydrofolate + NADP+ <=> Dihydrofolate + NADPH + H+ (R00939, EC 1.5.1.3). Catalysed by dihydrofolate reductase / thymidylate synthase: BBBOND_0200560.
* Dihydrofolate <=> Folate. Dihydrofolate + NAD+ <=> Folate + NADH + H+ (R02235, EC 1.5.1.3). Catalysed by dihydrofolate reductase / thymidylate synthase: BBBOND_0200560.
* Folate => Tetrahydrofolate. Tetrahydrofolate + 2 NAD+ <=> Folate + 2 NADH + 2 H+ (R00937, EC 1.5.1.3). Catalysed by dihydrofolate reductase / thymidylate synthase: BBBOND_0200560.
* Folate => Tetrahydrofolate. Tetrahydrofolate + 2 NADP+ <=> Folate + 2 NADPH + 2 H+ (R00940, EC 1.5.1.3). Catalysed by dihydrofolate reductase / thymidylate synthase: BBBOND_0200560.
* Dihydrofolate <=> Folate. Dihydrofolate + NADP+ <=> Folate + NADPH + H+ (R02236, EC 1.5.1.3). Catalysed by dihydrofolate reductase / thymidylate synthase: BBBOND_0200560.

This pathway is Folate biosynthesis - Babesia bigemina.
KEGG pathway bbig00790
Class: Metabolism > Metabolism of cofactors and vitamins
